Organism: Palleronia sediminis. Proteins placed by automatic annotation (unreviewed entries).

Sub-pathway: IMP from 5-formamido-1-(5-phospho-D-ribosyl)imidazole-4-carboxamide
Step 1 of 1: IMP cyclohydrolase (EC 3.5.4.10); phosphoribosylaminoimidazolecarboxamide formyltransferase (EC 2.1.2.3). Genes: purH (E2L08_14385, A0A4R6A0E5)
  IMP + H2O = 5-formamido-1-(5-phospho-D-ribosyl)imidazole-4-carboxamide [RHEA:18445]
  (6R)-10-formyltetrahydrofolate + 5-amino-1-(5-phospho-beta-D-ribosyl)imidazole-4-carboxamide = 5-formamido-1-(5-phospho-D-ribosyl)imidazole-4-carboxamide + (6S)-5,6,7,8-tetrahydrofolate [RHEA:22192]

Sub-pathway: N(1)-(5-phospho-D-ribosyl)glycinamide from 5-phospho-alpha-D-ribose 1-diphosphate
Step 1 of 2: amidophosphoribosyltransferase (EC 2.4.2.14). Genes: purF (E2L08_06540, A0A4R6AIV7)
  5-phospho-beta-D-ribosylamine + L-glutamate + diphosphate = 5-phospho-alpha-D-ribose 1-diphosphate + L-glutamine + H2O [RHEA:14905]
Step 2 of 2: phosphoribosylamine--glycine ligase (EC 6.3.4.13). Genes: purD (E2L08_08075, A0A4R6AED7)
  5-phospho-beta-D-ribosylamine + glycine + ATP = N(1)-(5-phospho-beta-D-ribosyl)glycinamide + ADP + phosphate + H(+) [RHEA:17453]

Sub-pathway: N(2)-formyl-N(1)-(5-phospho-D-ribosyl)glycinamide from N(1)-(5-phospho-D-ribosyl)glycinamide (10-formyl THF route)
Step 1 of 1: phosphoribosylglycinamide formyltransferase 1 (EC 2.1.2.2). Genes: purN (E2L08_13360, A0A4R6A617)
  N(1)-(5-phospho-beta-D-ribosyl)glycinamide + (6R)-10-formyltetrahydrofolate = N(2)-formyl-N(1)-(5-phospho-beta-D-ribosyl)glycinamide + (6S)-5,6,7,8-tetrahydrofolate + H(+) [RHEA:15053]

Sub-pathway: 5-amino-1-(5-phospho-D-ribosyl)imidazole from N(2)-formyl-N(1)-(5-phospho-D-ribosyl)glycinamide
Step 1 of 2: phosphoribosylformylglycinamidine synthase (EC 6.3.5.3). Genes: purL (E2L08_01270, A0A4R6AJH2), purS (E2L08_01045, A0A4V3BAT5)
  N(2)-formyl-N(1)-(5-phospho-beta-D-ribosyl)glycinamide + L-glutamine + ATP + H2O = 2-formamido-N(1)-(5-O-phospho-beta-D-ribosyl)acetamidine + L-glutamate + ADP + phosphate + H(+) [RHEA:17129]
Step 1 of 2: phosphoribosylformylglycinamidine synthase (EC 6.3.5.3); glutaminase (EC 3.5.1.2). Genes: purQ (E2L08_01035, A0A4R6AKG3)
  N(2)-formyl-N(1)-(5-phospho-beta-D-ribosyl)glycinamide + L-glutamine + ATP + H2O = 2-formamido-N(1)-(5-O-phospho-beta-D-ribosyl)acetamidine + L-glutamate + ADP + phosphate + H(+) [RHEA:17129]
  L-glutamine + H2O = L-glutamate + NH4(+) [RHEA:15889]
Step 2 of 2: phosphoribosylformylglycinamidine cyclo-ligase (EC 6.3.3.1). Genes: purM (E2L08_13365, A0A4R6A2C3)
  2-formamido-N(1)-(5-O-phospho-beta-D-ribosyl)acetamidine + ATP = 5-amino-1-(5-phospho-beta-D-ribosyl)imidazole + ADP + phosphate + H(+) [RHEA:23032]

Sub-pathway: 5-amino-1-(5-phospho-D-ribosyl)imidazole-4-carboxylate from 5-amino-1-(5-phospho-D-ribosyl)imidazole (N5-CAIR route)
Step 1 of 2: 5-(carboxyamino)imidazole ribonucleotide synthase (EC 6.3.4.18). Genes: purK (E2L08_15315, A0A4R5ZYL6)
  5-amino-1-(5-phospho-beta-D-ribosyl)imidazole + hydrogencarbonate + ATP = 5-carboxyamino-1-(5-phospho-D-ribosyl)imidazole + ADP + phosphate + 2 H(+) [RHEA:19317]
Step 2 of 2: 5-(carboxyamino)imidazole ribonucleotide mutase (EC 5.4.99.18). Genes: purE (E2L08_15310, A0A4R6A269)
  5-carboxyamino-1-(5-phospho-D-ribosyl)imidazole + H(+) = 5-amino-1-(5-phospho-D-ribosyl)imidazole-4-carboxylate [RHEA:13193]

Sub-pathway: 5-amino-1-(5-phospho-D-ribosyl)imidazole-4-carboxamide from 5-amino-1-(5-phospho-D-ribosyl)imidazole-4-carboxylate
Step 1 of 2: phosphoribosylaminoimidazolesuccinocarboxamide synthase (EC 6.3.2.6). Genes: purC (E2L08_01050, A0A4R6AJD9)
  5-amino-1-(5-phospho-D-ribosyl)imidazole-4-carboxylate + L-aspartate + ATP = (2S)-2-[5-amino-1-(5-phospho-beta-D-ribosyl)imidazole-4-carboxamido]succinate + ADP + phosphate + 2 H(+) [RHEA:22628]
Step 2 of 2: adenylosuccinate lyase (EC 4.3.2.2). Genes: E2L08_09755 (A0A4R6A9D3)
  (2S)-2-[5-amino-1-(5-phospho-beta-D-ribosyl)imidazole-4-carboxamido]succinate = 5-amino-1-(5-phospho-beta-D-ribosyl)imidazole-4-carboxamide + fumarate [RHEA:23920]
  N(6)-(1,2-dicarboxyethyl)-AMP = fumarate + AMP [RHEA:16853]

Pathway: IMP biosynthesis via de novo pathway (purine metabolism) in Palleronia sediminis.
